5-phospho-alpha-D-ribose 1-diphosphate biosynthesis in Geodermatophilus siccatus

Class: Metabolic intermediate biosynthesis. Proteins placed by automatic annotation (unreviewed entries).

Sub-pathway: 5-phospho-alpha-D-ribose 1-diphosphate from D-ribose 5-phosphate (route I)
Step 1 of 1: ribose-phosphate diphosphokinase (EC 2.7.6.1). Genes: prs (SAMN05660642_04594, A0A1H0AGQ9)
  D-ribose 5-phosphate + ATP = 5-phospho-alpha-D-ribose 1-diphosphate + AMP + H(+) [RHEA:15609]
